Organism: Crinalium epipsammum PCC 9333, genome GCF_000317495.1 (Cyanobacteriota); 7 of 16 orthologous groups of one pathway present.

- RpoA, DNA-directed RNA polymerase, alpha subunit/40 kD subunit (COG0202): CRI9333_RS11175 (WP_041226594.1, 322 aa)
- RpoB, DNA-directed RNA polymerase, beta subunit/140 kD subunit (COG0085): CRI9333_RS13130 (WP_015203653.1, 1098 aa)
- RpoC, DNA-directed RNA polymerase, beta' subunit/160 kD subunit (COG0086): CRI9333_RS13120 (WP_015203651.1, 1342 aa), CRI9333_RS13125 (WP_015203652.1, 625 aa)
- RpoD, DNA-directed RNA polymerase, sigma subunit (sigma70/sigma32) (COG0568): CRI9333_RS10945 (WP_015203230.1, 373 aa), CRI9333_RS13430 (WP_015203707.1, 422 aa), CRI9333_RS18145 (WP_015204630.1, 318 aa), CRI9333_RS18650 (WP_015204726.1, 383 aa), CRI9333_RS19035 (WP_015204801.1, 327 aa)
- RpoE, DNA-directed RNA polymerase specialized sigma subunit, sigma24 family (COG1595): CRI9333_RS07780 (WP_041226470.1, 218 aa), CRI9333_RS15860 (WP_015204183.1, 217 aa), CRI9333_RS17305 (WP_041226772.1, 195 aa)
- RpoZ, DNA-directed RNA polymerase, subunit K/omega (COG1758): CRI9333_RS12465 (WP_041226625.1, 86 aa)
- FliA, DNA-directed RNA polymerase specialized sigma subunit (COG1191): CRI9333_RS15800 (WP_015204172.1, 258 aa), CRI9333_RS16810 (WP_157462340.1, 262 aa), CRI9333_RS21905 (WP_015205340.1, 397 aa)
Not found in this genome: RpoE (COG3343), RpoEps (COG5503), RpoF (COG1460), RpoN (COG1508), RPB5 (COG2012), RPB7 (COG1095), RPB9 (COG1594), RPB11 (COG1761), RPC10 (COG1996)

Pathway or system: RNA polymerase.
